MapMan bin: Enzyme classification > EC_1 oxidoreductases
Species: Setaria viridis
Database: MapMan bin assignment (PLAZA 5.0)
Identifier: 50.1
Parent bin: Enzyme classification
Child terms with annotated genes: Enzyme classification > EC_1 oxidoreductases > EC_1.1 oxidoreductase acting on CH-OH group of donor (99); Enzyme classification > EC_1 oxidoreductases > EC_1.10 oxidoreductase acting on diphenol or related substance as donor (69); Enzyme classification > EC_1 oxidoreductases > EC_1.13 oxidoreductase acting on single donor with incorporation of molecular oxygen (oxygenase) (9); Enzyme classification > EC_1 oxidoreductases > EC_1.14 oxidoreductase acting on paired donor with incorporation or reduction of molecular oxygen (347); Enzyme classification > EC_1 oxidoreductases > EC_1.17 oxidoreductase acting on CH or CH2 group (2); Enzyme classification > EC_1 oxidoreductases > EC_1.18 oxidoreductase acting on iron-sulfur protein as donor (2); Enzyme classification > EC_1 oxidoreductases > EC_1.2 oxidoreductase acting on aldehyde or oxo group of donor (6); Enzyme classification > EC_1 oxidoreductases > EC_1.3 oxidoreductase acting on CH-CH group of donor (47); Enzyme classification > EC_1 oxidoreductases > EC_1.4 oxidoreductase acting on CH-NH2 group of donor (3); Enzyme classification > EC_1 oxidoreductases > EC_1.6 oxidoreductase acting on NADH or NADPH (1); Enzyme classification > EC_1 oxidoreductases > EC_1.8 oxidoreductase acting on sulfur group of donor (1)

Enzyme classification > EC_1 oxidoreductases > EC_1.1 oxidoreductase acting on CH-OH group of donor (99):
LOC117860089 LOC140223398 LOC117863541 LOC117861745 LOC117843372 LOC117860815 LOC117845581 LOC117862904 LOC117859817 LOC117860937 LOC117846893 LOC117846191 LOC140220127 LOC117863545 LOC117864788 LOC117851883 LOC117849448 LOC117838561 Sevir.5G385700 LOC117855232 LOC117866865 LOC117851647 LOC117834161 LOC117862905 LOC117866670
LOC117864131 LOC117863842 LOC117851831 LOC117844595 LOC117863037 LOC117845677 LOC117843371 LOC117851287 LOC117855761 Sevir.7G057900 LOC117833949 LOC117859933 LOC117864133 LOC117852384 LOC117856060 LOC117865494 LOC117865495 LOC117833815 LOC117844231 LOC117861295 LOC117863542 LOC117865028 LOC117865041 LOC117836225 LOC117849449
LOC117856062 LOC117855648 LOC117844594 LOC117840386 LOC117861755 Sevir.1G254600 LOC117842860 LOC117863540 LOC117854654 LOC117864988 LOC117843174 LOC117849446 LOC117833961 LOC117851998 LOC117864787 Sevir.9G297700 LOC117847500 LOC117863961 LOC117862655 LOC117863364 LOC117864130 LOC117861749 LOC140223381 LOC117847610 LOC117864134
LOC117864001 LOC117845036 LOC117833820 LOC117865293 LOC117862885 LOC117860299 LOC117835679 LOC117838560 LOC117842267 LOC117866001 LOC117864557 LOC117863547 LOC117853861 LOC117857800 LOC117863539 LOC117854898 LOC117838928 LOC140223282 LOC117857328 LOC117853849 Sevir.5G235600 Sevir.6G052600 LOC117833912 LOC117855516

Enzyme classification > EC_1 oxidoreductases > EC_1.10 oxidoreductase acting on diphenol or related substance as donor (69):
- LOC117833094 (laccase-15)
- LOC117833426 (laccase-15)
- LOC117833551 (laccase-15)
- LOC117833703 (laccase-15)
- LOC117834048 (laccase-15)
- LOC117834112 (laccase-15)
- LOC117834766 (laccase-15)
- LOC117834771 (laccase-25)
- LOC117836802 (laccase-3)
- LOC117837333 (laccase-21)
- LOC117840053 (monocopper oxidase-like protein SKU5)
- LOC117840353 (L-ascorbate oxidase homolog)
- LOC117840962 (monocopper oxidase-like protein SKU5)
- LOC117842336 (L-ascorbate oxidase)
- LOC117842408 (laccase-14)
- LOC117842562 (L-ascorbate oxidase)
- LOC117846484 (L-ascorbate oxidase homolog)
- LOC117846542 (L-ascorbate oxidase homolog)
- LOC117847470 (laccase-25)
- LOC117850578 (L-ascorbate oxidase homolog)
- LOC117850753 (laccase-25)
- LOC117851583 (laccase-15)
- LOC117852002 (L-ascorbate oxidase homolog)
- LOC117852802 (monocopper oxidase-like protein SKS1)
- LOC117853136 (monocopper oxidase-like protein SKU5)
- LOC117853211 (L-ascorbate oxidase)
- LOC117853716 (putative laccase-9)
- LOC117853918 (L-ascorbate oxidase)
- LOC117854515 (multicopper oxidase LPR1 homolog 4-like)
- LOC117854826 (laccase-3)
- LOC117855192 (laccase-8)
- LOC117855388 (laccase-6)
- LOC117855816 (L-ascorbate oxidase homolog)
- LOC117855857 (laccase-15)
- LOC117855868 (laccase-2)
- LOC117855900 (multicopper oxidase LPR1 homolog 1)
- LOC117858665 (L-ascorbate oxidase)
- LOC117858701 (laccase-7)
- LOC117858804 (multicopper oxidase LPR1 homolog 2)
- LOC117859646 (monocopper oxidase-like protein SKU5)
- LOC117859983 (putative laccase-9)
- LOC117862831 (laccase-23)
- LOC117863537 (laccase-19)
- LOC117866517 (laccase-15)
- LOC117866519 (laccase-15)
- LOC117866520 (laccase-15)
- LOC117866667 (putative laccase-17)
- LOC117866677 (laccase-15)
- LOC117866727 (laccase-15)
- LOC117866731 (laccase-15)
- LOC117866732 (laccase-19)
- LOC117866767 (laccase-15)
- LOC117866858 (laccase-15)
- LOC117866930 (laccase-15)
- LOC117866969 (laccase-15)
- LOC117866970 (putative laccase-18)
- LOC117867037 (laccase-15)
- LOC117867040 (laccase-15)
- LOC117867041 (laccase-15)
- LOC117867042 (laccase-15)
- LOC117867043 (laccase-15)
- LOC117867048 (uncharacterized LOC117867048)
- Sevir.1G327200
- Sevir.3G078100
- Sevir.5G464400
- Sevir.7G339266
- Sevir.8G211566
- Sevir.8G219900
- Sevir.8G222000

Enzyme classification > EC_1 oxidoreductases > EC_1.13 oxidoreductase acting on single donor with incorporation of molecular oxygen (oxygenase) (9):
- LOC117837920 (probable linoleate 9S-lipoxygenase 4)
- Sevir.7G150800
- LOC117855018 (linoleate 9S-lipoxygenase 2)
- LOC117836611 (putative linoleate 9S-lipoxygenase 3)
- LOC117854454 (linoleate 9S-lipoxygenase 2)
- LOC117850875 (probable linoleate 9S-lipoxygenase 5)
- LOC117838364 (probable linoleate 9S-lipoxygenase 4)
- LOC117837112 (probable linoleate 9S-lipoxygenase 5)
- LOC117864503 (putative lipoxygenase 5)

Enzyme classification > EC_1 oxidoreductases > EC_1.14 oxidoreductase acting on paired donor with incorporation or reduction of molecular oxygen (347):
LOC117842511, LOC117840602, LOC117841995, LOC117836320, Sevir.3G369700, LOC117859038, LOC117833633, LOC117863284, LOC117865090, LOC117836466, LOC117858898, LOC117836266, LOC117852896, LOC117838337, LOC117842644, LOC117854466, LOC117859897, Sevir.3G369540, LOC117839565, LOC117851660, LOC117835579, LOC117860036, LOC117846461, LOC117845558, LOC117848171,
Sevir.9G010932, LOC117862910, LOC117849082, LOC117864967, LOC117864986, LOC117837674, LOC117866909, LOC117857212, Sevir.4G212600, LOC117844262, Sevir.2G440700, LOC117866171, LOC117838872, Sevir.9G011300, LOC117864467, LOC117851658, LOC117838154, LOC117833675, LOC117837679, Sevir.9G398900, LOC117835438, Sevir.3G183500, LOC117839991, LOC117849109, Sevir.3G385600,
LOC140222400, Sevir.2G228632, LOC117847232, LOC140220023, LOC117835201, LOC117842064, LOC117864282, LOC117845402, LOC117864422, LOC117836677, LOC117859811, Sevir.5G241300, LOC117836117, LOC117836600, LOC117866707, LOC117842769, LOC117842212, Sevir.2G043701, LOC117853236, Sevir.8G197100, LOC117859916, LOC117854949, LOC117847253, LOC117854008, LOC117845845,
Sevir.7G218300, LOC117842818, Sevir.8G053400, LOC117839848, LOC117853925, LOC117845200, LOC117852887, LOC117859008, LOC117843228, LOC117855043, LOC117839506, LOC117860297, Sevir.9G183500, LOC117865632, LOC117842231, LOC117861322, LOC117863283, LOC117858890, LOC117850540, LOC117853298, Sevir.7G199625, LOC117840461, LOC140222128, LOC117839020, Sevir.2G200500,
LOC117865015, Sevir.6G051250, LOC117863155, LOC117860261, LOC117858799, LOC117843155, LOC117865276, LOC117833612, LOC117856935, Sevir.4G052200, Sevir.1G168100, LOC117836935, LOC117862789, LOC117866152, Sevir.4G051702, LOC117845709, LOC117861273, Sevir.9G411500, LOC117848161, LOC117854952, LOC117866574, LOC117842426, LOC117833933, LOC117845599, LOC117855072,
Sevir.2G190101, LOC117859564, LOC117847371, LOC117838338, LOC117836936, LOC117862850, Sevir.5G050400, LOC117836976, LOC117865140, LOC117866229, Sevir.3G339510, LOC117836022, Sevir.2G374801, LOC117834077, LOC117837039, LOC117856139, LOC117835437, LOC117837517, LOC117836835, Sevir.4G000700, LOC117844932, LOC117836818, LOC117836395, LOC117848264, LOC117862409,
LOC117836023, LOC117848364, Sevir.9G299001, LOC117836747, LOC117842429, Sevir.9G365900, LOC117856797, LOC117863737, LOC117839903, LOC117843313, LOC117855934, LOC117864885, LOC117850345, LOC117866660, LOC117833603, LOC117858894, LOC117855933, LOC117850934, LOC117848094, Sevir.4G218700, LOC117863072, LOC117842028, LOC117851371, LOC117839012, LOC117860109,
Sevir.6G183200, Sevir.5G256400, LOC117836689, LOC117866721, LOC117843799, LOC117834467, LOC117860221, LOC117852027, LOC117860044, LOC117848568, LOC117850994, Sevir.2G190000, LOC117845456, Sevir.9G366000, LOC117866894, LOC117836344, LOC117850682, Sevir.2G228566, LOC117852491, LOC117852804, LOC117855465, LOC117846037, LOC117837715, LOC117854772, LOC117857379,
LOC117835078, LOC117835116, LOC117861668, Sevir.5G242300, LOC117837320, LOC117854821, Sevir.3G031100, LOC117833726, LOC117855261, LOC117835553, LOC117860243, LOC117866645, LOC117840943, LOC117862054, LOC117866247, LOC117840934, LOC117851239, LOC117861532, LOC140220088, LOC117853123, LOC117855423, LOC117835909, LOC117836582, LOC117854936, LOC117861431,
LOC117852045, LOC117859603, LOC117856324, LOC117839600, LOC117847734, LOC117851429, LOC117863109, LOC117845682, LOC117842484, LOC117848725, LOC117853326, LOC117846992, LOC117855409, LOC117854272, LOC117863321, LOC117852107, LOC117857766, LOC117860202, LOC117838808, LOC117853774, LOC117853204, LOC117838159, LOC117845538, LOC117841774, Sevir.4G052601,
Sevir.9G273001, Sevir.2G228700, Sevir.1G058400, LOC117840557, LOC117866073, LOC117839047, LOC117855718, Sevir.9G081775, LOC117863285, LOC117837007, LOC117855439, LOC117836268, LOC117842496, LOC117835215, LOC117845945, LOC117862527, LOC117858692, LOC117833475, Sevir.6G183001, Sevir.9G128300, LOC117840253, Sevir.4G196101, LOC117834646, LOC117863167, Sevir.3G338700,
LOC117838776, LOC117861557, LOC117842351, LOC117833647, LOC117836376, LOC117833541, LOC117851590, LOC117855701, LOC117846838, LOC117847986, LOC117843292, LOC117863833, LOC117863002, LOC117863830, LOC117865849, LOC117843695, LOC117851659, LOC117840438, LOC117860370, Sevir.9G241100, LOC117851733, LOC117854627, LOC117839767, LOC117839019, LOC117842819,
Sevir.9G183600, LOC117865154, LOC117855824, LOC117847327, Sevir.2G320800, LOC117845906, LOC117836937, LOC117838346, LOC117838345, LOC117842439, Sevir.7G225400, LOC117851563, LOC117855519, LOC117847222, LOC117845611, LOC117842859, Sevir.8G025000, Sevir.9G393766, LOC117839913, Sevir.3G351100, LOC117840283, LOC117845859, LOC117842026, LOC117837676, LOC117840282,
Sevir.2G234640, LOC117859999, LOC117837995, LOC117837675, LOC117856140, LOC117866383, Sevir.9G393900, LOC117857380, LOC117838344, LOC117838982, LOC117836572, LOC117846225, LOC117863089, LOC117860031, LOC117842836, LOC117843456, LOC117840413, LOC117858385, LOC117844700, LOC117853818, LOC117866956, Sevir.8G175800

Enzyme classification > EC_1 oxidoreductases > EC_1.17 oxidoreductase acting on CH or CH2 group (2):
- LOC117853215 (formate dehydrogenase 1, mitochondrial)
- LOC117867095 (formate dehydrogenase 2, mitochondrial)

Enzyme classification > EC_1 oxidoreductases > EC_1.18 oxidoreductase acting on iron-sulfur protein as donor (2):
- LOC117837416 (ferredoxin--NADP reductase, root isozyme, chloroplastic)
- LOC117843930 (ferredoxin--NADP reductase, embryo isozyme, chloroplastic)

Enzyme classification > EC_1 oxidoreductases > EC_1.2 oxidoreductase acting on aldehyde or oxo group of donor (6):
LOC117833433 LOC117865001 LOC117863077 Sevir.4G281101 Sevir.9G259200 LOC117864406

Enzyme classification > EC_1 oxidoreductases > EC_1.3 oxidoreductase acting on CH-CH group of donor (47):
- LOC117851033 (uncharacterized LOC117851033)
- LOC117833588 (putative 12-oxophytodienoate reductase 11)
- LOC117853137 (12-oxophytodienoate reductase 1)
- LOC117855795 (12-oxophytodienoate reductase 1)
- LOC117858900 (isoflavone reductase homolog A622-like)
- LOC117851677 (putative 12-oxophytodienoate reductase 5)
- LOC140220119 (probable pinoresinol-lariciresinol reductase 3)
- LOC117845660 (uncharacterized LOC117845660)
- LOC117845659 (uncharacterized LOC117845659)
- LOC117851684 (putative 12-oxophytodienoate reductase 5)
- LOC117863358 (putative 12-oxophytodienoate reductase 11)
- LOC117855199 (isoflavone reductase homolog IRL)
- Sevir.2G241501
- LOC117841460 (uncharacterized LOC117841460)
- LOC140220129 (uncharacterized LOC140220129)
- Sevir.8G077500
- LOC117842955 (uncharacterized LOC117842955)
- LOC117861051 (2-methylene-furan-3-one reductase)
- LOC117850762 (2-alkenal reductase (NADP(+)-dependent))
- LOC117858521 (isoflavone reductase homolog IRL)
- LOC117863239 (putative 12-oxophytodienoate reductase 11)
- LOC117851802 (NADP-dependent alkenal double bond reductase P2)
- LOC117858522 (isoflavone reductase homolog IRL)
- LOC117855681 (putative 12-oxophytodienoate reductase 11)
- LOC117833843 (2-alkenal reductase (NADP(+)-dependent))
- Sevir.4G076500
- LOC117861504 (putative 12-oxophytodienoate reductase 8)
- Sevir.3G162300
- Sevir.4G076700
- LOC117851496 (12-oxophytodienoate reductase 1)
- LOC117858472 (2-alkenal reductase (NADP(+)-dependent))
- LOC117850761 (2-alkenal reductase (NADP(+)-dependent))
- LOC117865521 (protoporphyrinogen oxidase, mitochondrial)
- Sevir.5G415300
- LOC117857503 (isoflavone reductase homolog IRL-like)
- LOC117849214 (isoflavone reductase homolog)
- LOC117845542 (uncharacterized LOC117845542)
- LOC117853983 (12-oxophytodienoate reductase 1)
- LOC117847303 (putative 12-oxophytodienoate reductase 5)
- LOC117838871 (uncharacterized LOC117838871)
- LOC117847104 (isoflavone reductase homolog)
- LOC117841461 (uncharacterized LOC117841461)
- LOC117865454 (putative 12-oxophytodienoate reductase 13)
- LOC117845547 (uncharacterized LOC117845547)
- LOC117854959 (isoflavone reductase homolog IRL)
- LOC117854048 (phenylcoumaran benzylic ether reductase Pyrc5)
- Sevir.5G069600

Enzyme classification > EC_1 oxidoreductases > EC_1.4 oxidoreductase acting on CH-NH2 group of donor (3):
LOC117838395 LOC117863991 LOC117865040

Enzyme classification > EC_1 oxidoreductases > EC_1.6 oxidoreductase acting on NADH or NADPH (1):
- LOC117857822 (NADH-cytochrome b5 reductase-like protein)

Enzyme classification > EC_1 oxidoreductases > EC_1.8 oxidoreductase acting on sulfur group of donor (1):
LOC117852784
